Clusters of the STRING functional association network
Organism: Pimelobacter simplex

UDP-glucose 4-epimerase, and UDP binding domain: AIY15705.2 (Nucleoside-diphosphate-sugar epimerase); AIY16284.2 (UTP--glucose-1-phosphate uridylyltransferase); galE-2 (UDP-glucose 4-epimerase); galE (UDP-glucose 4-epimerase); AIY18859.1 (UDP-glucose 6-dehydrogenase UdgA)
Alpha-D-phosphohexomutase superfamily, and ANK repeat: manB (Phosphomannomutase); AIY18445.1 (Mannose-1-phosphate guanylyltransferase (GDP)); AIY18542.2 (Phosphomannomutase); AIY18856.1 (Ankyrin repeat); AJR18697.1 (Mannose-6-phosphate isomerase)
Capsule organization, and ABC-2 type transporter: AIY18448.1 (Teichoic acid export ATP-binding protein TagH); AIY20062.2 (O-antigen export system permease protein); AIY18449.1 (Galactofuranosyl transferase); AIY18450.1 (UDP-galactopyranose mutase); AIY18452.1 (Glycosyl transferase, family 2); AIY18453.2 (Putative glycosyl transferase)
Galactosidase activity, and Glycosyltransferase like family 2: AIY16046.1 (Beta-1,3-glucosyltransferase); AIY16047.1 (CDP-glycerol:poly(glycerophosphate) glycerophosphotransferase); AIY16048.1 (Hypothetical protein); AIY16049.1 (Hypothetical protein); AJR18085.1 (Hypothetical protein)
Mixed, incl. Lipoprotein metabolic process, and Galactose-binding-like domain superfamily: AJR18363.1 (Capsular polysaccharide biosynthesis protein); AIY17245.2 (Hypothetical protein); AIY17246.1 (Hypothetical protein); AJR18364.1 (Hypothetical protein); AIY17248.1 (Hypothetical protein)
Mostly uncharacterized, incl. Glycosyl transferase, family 1, and O-Antigen ligase: AIY17017.2 (Hypothetical protein); AJR18312.1 (Hypothetical protein); AIY17018.1 (Esterase/lipase/thioesterase family active site); sigR (RNA polymerase sigma-54 factor RpoN); AIY19844.2 (Anti-sigma factor); AJR18314.1 (Putative ABC transporter); AIY19845.2 (Putative ATP-binding membrane protein); rpoE_2 (Putative RNA polymerase sigma factor); AIY17019.2 (Hypothetical protein); AIY17020.1 (Hypothetical protein); AIY17021.1 (Hypothetical protein); AIY17022.1 (Hypothetical protein); AJR18316.1 (Exopolysaccharide biosynthesis glycosyltransferase EpsF); AIY17024.1 (Glycosyl transferase, group 1); AIY17025.1 (O-antigen polymerase family protein); AIY17026.2 (Hypothetical protein); AJR18317.1 (Polysaccharide deacetylase); AJR18318.1 (Hypothetical protein); AIY17027.2 (Hypothetical protein); AJR18319.1 (Polysaccharide biosynthesis protein); AIY17028.1 (Glycosyl transferase, group 1); AJR18320.1 (Glycosyltransferase); AIY17029.1 (Hypothetical protein); AIY17031.2 (Hypothetical protein); AIY17032.1 (Membrane protein involved in the export of O-antigen, teichoic acid li); AJR18321.1 (Hypothetical protein); AJR18322.1 (Hypothetical protein)
Mixed, incl. O-Antigen ligase, and Glycosyl transferase 4-like: rpoE_2 (Putative RNA polymerase sigma factor); AIY17019.2 (Hypothetical protein); AIY17020.1 (Hypothetical protein); AIY17021.1 (Hypothetical protein); AIY17022.1 (Hypothetical protein); AJR18316.1 (Exopolysaccharide biosynthesis glycosyltransferase EpsF); AIY17024.1 (Glycosyl transferase, group 1); AIY17025.1 (O-antigen polymerase family protein); AIY17026.2 (Hypothetical protein); AJR18317.1 (Polysaccharide deacetylase); AJR18318.1 (Hypothetical protein); AIY17027.2 (Hypothetical protein); AJR18319.1 (Polysaccharide biosynthesis protein); AIY17028.1 (Glycosyl transferase, group 1); AJR18320.1 (Glycosyltransferase); AIY17029.1 (Hypothetical protein); AIY17031.2 (Hypothetical protein); AIY17032.1 (Membrane protein involved in the export of O-antigen, teichoic acid li)
Mixed, incl. O-Antigen ligase, and Glycosyl transferase 4-like: AIY17024.1 (Glycosyl transferase, group 1); AIY17025.1 (O-antigen polymerase family protein); AIY17026.2 (Hypothetical protein); AJR18317.1 (Polysaccharide deacetylase); AJR18318.1 (Hypothetical protein); AIY17027.2 (Hypothetical protein); AJR18319.1 (Polysaccharide biosynthesis protein); AIY17028.1 (Glycosyl transferase, group 1); AJR18320.1 (Glycosyltransferase); AIY17029.1 (Hypothetical protein); AIY17031.2 (Hypothetical protein); AIY17032.1 (Membrane protein involved in the export of O-antigen, teichoic acid li)
Mixed, incl. Glycosyl transferase 4-like, and O-Antigen ligase: AJR18318.1 (Hypothetical protein); AIY17027.2 (Hypothetical protein); AJR18319.1 (Polysaccharide biosynthesis protein); AIY17028.1 (Glycosyl transferase, group 1); AJR18320.1 (Glycosyltransferase); AIY17029.1 (Hypothetical protein)
Mixed, incl. DoxX, and Putative zinc-finger: AIY17017.2 (Hypothetical protein); AJR18312.1 (Hypothetical protein); AIY17018.1 (Esterase/lipase/thioesterase family active site); sigR (RNA polymerase sigma-54 factor RpoN); AIY19844.2 (Anti-sigma factor)
Mixed, incl. Methyltransferase FkbM, and Glycosyltransferase 61: AJR18711.1 (Hypothetical protein); AIY20127.2 (Methyltransferase type 12); AIY18896.1 (Capsular polysaccharide biosynthesis-like protein); AJR18707.1 (HlpA protein); AJR18708.1 (HlpA protein); AIY18897.1 (Hypothetical protein); AJR18710.1 (Phage protein); AIY20128.2 (Hypothetical protein); AIY18915.1 (Hypothetical protein); glnR (Transcriptional regulatory protein glnR)
Mixed, incl. Methyltransferase FkbM, and Methyltransferase domain: AJR18711.1 (Hypothetical protein); AJR18710.1 (Phage protein); AIY20128.2 (Hypothetical protein); AIY18915.1 (Hypothetical protein); glnR (Transcriptional regulatory protein glnR)
Mixed, incl. Glycosyltransferase 61, and Methyltransferase domain: AIY20127.2 (Methyltransferase type 12); AIY18896.1 (Capsular polysaccharide biosynthesis-like protein); AJR18707.1 (HlpA protein); AJR18708.1 (HlpA protein); AIY18897.1 (Hypothetical protein)
Mixed, incl. Starch and sucrose metabolism, and Amino sugar and nucleotide sugar metabolism: AJR18843.1 (Hypothetical protein); AIY19692.2 (Ribose operon repressor); AIY16189.2 (Glycosyltransferase); AIY16258.1 (Alpha-glucosidase); AIY16489.2 (N-Acetyl-D-glucosamine ABC transport system, sugar-binding protein); AIY16490.1 (Maltose/maltodextrin ABC transporter, permease protein MalF); AIY16491.1 (Maltose/maltodextrin ABC transporter, permease protein MalG); AIY16492.1 (Maltose/maltodextrin transport ATP-binding protein MalK); AIY16503.2 (Fructokinase); glmM (Phosphoglucosamine mutase); AIY16522.2 (Glucosamine--fructose-6-phosphate aminotransferase [isomerizing]); AIY16557.1 (ROK-family transcriptional regulator); AJR18206.1 (Glycosyltransferase); AJR18223.1 (Dihydrodipicolinate synthase family); AJR18224.1 (Hypothetical protein); AIY19786.2 (Epoxide hydrolase); dur3 (Sodium-solute symporter, putative); gatA_1 (Aspartyl-tRNA(Asn) amidotransferase subunit A, Glutamyl-tRNA(Gln) amid); AIY16814.1 (Exoenzymes regulatory protein AepA precursor); AIY19800.2 (LacI family transcriptional regulator); AIY16841.2 (Membrane protein mosC); AIY17356.1 (Putative aldose-1-epimerase); AIY17453.1 (Galactokinase); glnE (Glutamate-ammonia-ligase adenylyltransferase); AIY20016.2 (Glycogen debranching enzyme); AIY18177.1 (Glycogen phosphorylase); AIY18178.1 (Hypothetical protein); glgE2 (Alpha-amylase); AIY18181.1 (Trehalose synthase); mak (Uncharacterized protein probably involved in trehalose biosynthesis); glgB (1,4-alpha-glucan (glycogen) branching enzyme, GH-13-type); pimB (Glycosyltransferase); AIY18611.1 (Dipeptidyl peptidase IV in 4-hydroxyproline catabolic gene cluster); AIY18630.1 (Glucosamine-6-phosphate deaminase); AIY20090.2 (N-acetylglucosamine-6-phosphate deacetylase); AIY18632.1 (Beta-hexosaminidase); AIY18633.2 (Maltose/maltodextrin ABC transporter, permease protein MalG); AIY18634.2 (Putative sugar transporter integral membrane protein); AIY20091.2 (Sugar transporter sugar binding protein); xylR (ROK family protein); AIY18636.1 (Glycerol-3-phosphate ABC transporter, ATP-binding protein UgpC); AIY18637.2 (Hypothetical protein); AIY18711.1 (Trehalose-6-phosphate phosphatase); AIY18717.2 (Alpha,alpha-trehalose-phosphate synthase [UDP-forming]); AIY18748.1 (Hypothetical protein); glmU (N-acetylglucosamine-1-phosphate uridyltransferase); AIY19098.1 (Putative secreted protein); AIY20175.2 (Glu/Leu/Phe/Val dehydrogenase family protein); AIY20180.2 (Transcriptional regulator, ROK family protein); bglB (Beta-glucosidase); glmS_2 (Glucosamine--fructose-6-phosphate aminotransferase [isomerizing]); AIY19457.2 (Sugar transporter family protein); AJR18844.1 (Endo-beta-1,3-glucanase); AIY19458.1 (Beta-glucanase precursor)
Mixed, incl. Starch and sucrose metabolism, and Amino sugar and nucleotide sugar metabolism: AJR18843.1 (Hypothetical protein); AIY19692.2 (Ribose operon repressor); AIY16189.2 (Glycosyltransferase); AIY16258.1 (Alpha-glucosidase); AIY16489.2 (N-Acetyl-D-glucosamine ABC transport system, sugar-binding protein); AIY16490.1 (Maltose/maltodextrin ABC transporter, permease protein MalF); AIY16491.1 (Maltose/maltodextrin ABC transporter, permease protein MalG); AIY16492.1 (Maltose/maltodextrin transport ATP-binding protein MalK); AIY16503.2 (Fructokinase); glmM (Phosphoglucosamine mutase); AIY16522.2 (Glucosamine--fructose-6-phosphate aminotransferase [isomerizing]); AJR18206.1 (Glycosyltransferase); dur3 (Sodium-solute symporter, putative); gatA_1 (Aspartyl-tRNA(Asn) amidotransferase subunit A, Glutamyl-tRNA(Gln) amid); AIY16814.1 (Exoenzymes regulatory protein AepA precursor); AIY19800.2 (LacI family transcriptional regulator); AIY17356.1 (Putative aldose-1-epimerase); AIY17453.1 (Galactokinase); glnE (Glutamate-ammonia-ligase adenylyltransferase); AIY20016.2 (Glycogen debranching enzyme); AIY18177.1 (Glycogen phosphorylase); AIY18178.1 (Hypothetical protein); glgE2 (Alpha-amylase); AIY18181.1 (Trehalose synthase); mak (Uncharacterized protein probably involved in trehalose biosynthesis); glgB (1,4-alpha-glucan (glycogen) branching enzyme, GH-13-type); pimB (Glycosyltransferase); AIY18611.1 (Dipeptidyl peptidase IV in 4-hydroxyproline catabolic gene cluster); AIY18630.1 (Glucosamine-6-phosphate deaminase); AIY20090.2 (N-acetylglucosamine-6-phosphate deacetylase); AIY18632.1 (Beta-hexosaminidase); AIY18633.2 (Maltose/maltodextrin ABC transporter, permease protein MalG); AIY18634.2 (Putative sugar transporter integral membrane protein); AIY20091.2 (Sugar transporter sugar binding protein); xylR (ROK family protein); AIY18636.1 (Glycerol-3-phosphate ABC transporter, ATP-binding protein UgpC); AIY18637.2 (Hypothetical protein); AIY18711.1 (Trehalose-6-phosphate phosphatase); AIY18717.2 (Alpha,alpha-trehalose-phosphate synthase [UDP-forming]); AIY18748.1 (Hypothetical protein); glmU (N-acetylglucosamine-1-phosphate uridyltransferase); AIY19098.1 (Putative secreted protein); AIY20175.2 (Glu/Leu/Phe/Val dehydrogenase family protein); bglB (Beta-glucosidase); glmS_2 (Glucosamine--fructose-6-phosphate aminotransferase [isomerizing]); AIY19457.2 (Sugar transporter family protein); AJR18844.1 (Endo-beta-1,3-glucanase); AIY19458.1 (Beta-glucanase precursor)
Mixed, incl. Starch and sucrose metabolism, and Amino sugar and nucleotide sugar metabolism: AIY16189.2 (Glycosyltransferase); AIY16258.1 (Alpha-glucosidase); AIY16489.2 (N-Acetyl-D-glucosamine ABC transport system, sugar-binding protein); AIY16490.1 (Maltose/maltodextrin ABC transporter, permease protein MalF); AIY16491.1 (Maltose/maltodextrin ABC transporter, permease protein MalG); AIY16492.1 (Maltose/maltodextrin transport ATP-binding protein MalK); AIY16503.2 (Fructokinase); glmM (Phosphoglucosamine mutase); AIY16522.2 (Glucosamine--fructose-6-phosphate aminotransferase [isomerizing]); AJR18206.1 (Glycosyltransferase); AIY20016.2 (Glycogen debranching enzyme); AIY18177.1 (Glycogen phosphorylase); AIY18178.1 (Hypothetical protein); glgE2 (Alpha-amylase); AIY18181.1 (Trehalose synthase); mak (Uncharacterized protein probably involved in trehalose biosynthesis); glgB (1,4-alpha-glucan (glycogen) branching enzyme, GH-13-type); pimB (Glycosyltransferase); AIY18630.1 (Glucosamine-6-phosphate deaminase); AIY20090.2 (N-acetylglucosamine-6-phosphate deacetylase); AIY18632.1 (Beta-hexosaminidase); AIY18633.2 (Maltose/maltodextrin ABC transporter, permease protein MalG); AIY18634.2 (Putative sugar transporter integral membrane protein); AIY20091.2 (Sugar transporter sugar binding protein); xylR (ROK family protein); AIY18636.1 (Glycerol-3-phosphate ABC transporter, ATP-binding protein UgpC); AIY18637.2 (Hypothetical protein); AIY18711.1 (Trehalose-6-phosphate phosphatase); AIY18717.2 (Alpha,alpha-trehalose-phosphate synthase [UDP-forming]); AIY18748.1 (Hypothetical protein); glmU (N-acetylglucosamine-1-phosphate uridyltransferase); AIY19098.1 (Putative secreted protein); bglB (Beta-glucosidase); glmS_2 (Glucosamine--fructose-6-phosphate aminotransferase [isomerizing])
Mixed, incl. Amino sugar and nucleotide sugar metabolism, and Bacterial extracellular solute-binding protein: AIY16258.1 (Alpha-glucosidase); AIY16489.2 (N-Acetyl-D-glucosamine ABC transport system, sugar-binding protein); AIY16490.1 (Maltose/maltodextrin ABC transporter, permease protein MalF); AIY16491.1 (Maltose/maltodextrin ABC transporter, permease protein MalG); AIY16492.1 (Maltose/maltodextrin transport ATP-binding protein MalK); AIY16503.2 (Fructokinase); glmM (Phosphoglucosamine mutase); AIY16522.2 (Glucosamine--fructose-6-phosphate aminotransferase [isomerizing]); AIY18630.1 (Glucosamine-6-phosphate deaminase); AIY20090.2 (N-acetylglucosamine-6-phosphate deacetylase); AIY18632.1 (Beta-hexosaminidase); AIY18633.2 (Maltose/maltodextrin ABC transporter, permease protein MalG); AIY18634.2 (Putative sugar transporter integral membrane protein); AIY20091.2 (Sugar transporter sugar binding protein); xylR (ROK family protein); AIY18636.1 (Glycerol-3-phosphate ABC transporter, ATP-binding protein UgpC); AIY18748.1 (Hypothetical protein); glmU (N-acetylglucosamine-1-phosphate uridyltransferase); bglB (Beta-glucosidase); glmS_2 (Glucosamine--fructose-6-phosphate aminotransferase [isomerizing])
Mixed, incl. ABC-type maltose transporter activity, and ABC transporter, maltose/maltodextrin import, MalK-like: AIY16489.2 (N-Acetyl-D-glucosamine ABC transport system, sugar-binding protein); AIY16490.1 (Maltose/maltodextrin ABC transporter, permease protein MalF); AIY16491.1 (Maltose/maltodextrin ABC transporter, permease protein MalG); AIY16492.1 (Maltose/maltodextrin transport ATP-binding protein MalK); AIY18633.2 (Maltose/maltodextrin ABC transporter, permease protein MalG); AIY18634.2 (Putative sugar transporter integral membrane protein); AIY20091.2 (Sugar transporter sugar binding protein); AIY18636.1 (Glycerol-3-phosphate ABC transporter, ATP-binding protein UgpC)
Amino sugar metabolic process, and GlmS/FrlB, SIS domain 2: glmM (Phosphoglucosamine mutase); AIY16522.2 (Glucosamine--fructose-6-phosphate aminotransferase [isomerizing]); AIY18630.1 (Glucosamine-6-phosphate deaminase); AIY20090.2 (N-acetylglucosamine-6-phosphate deacetylase); glmU (N-acetylglucosamine-1-phosphate uridyltransferase); glmS_2 (Glucosamine--fructose-6-phosphate aminotransferase [isomerizing])
Citrate cycle (TCA cycle), and Tyrosine metabolism: AIY15902.2 (Pyruvate carboxylase); AIY15958.1 (Dihydrolipoamide acetyltransferase component of pyruvate dehydrogenase); aceE (Pyruvate dehydrogenase E1 component); gabD_1 (Succinate-semialdehyde dehydrogenase [NAD]); korB (2-oxoglutarate oxidoreductase, beta subunit); AJR18097.1 (2-oxoglutarate oxidoreductase, alpha subunit); AIY16242.1 (Citrate synthase (si)); AIY16296.1 (Aldehyde dehydrogenase); fumC (Fumarate hydratase class II); AIY16476.1 (Fumarate hydratase class I, aerobic); gltA (Citrate synthase (si)); gabD2_1 (Aldehyde dehydrogenase); sucC (Succinyl-CoA ligase [ADP-forming] beta chain); sucD (Succinyl-CoA ligase [ADP-forming] alpha chain); mdh (Malate dehydrogenase); AIY16582.1 (Isocitrate dehydrogenase [NADP]); AIY16594.1 (Succinate dehydrogenase iron-sulfur protein); sdhA (Succinate dehydrogenase flavoprotein subunit); sdhC (Succinate dehydrogenase cytochrome b subunit); AIY16788.2 (NADP-dependent malic enzyme); AIY17040.2 (NAD-dependent malic enzyme); AIY19850.2 (Dihydrolipoamide succinyltransferase component (E2) of 2-oxoglutarate ); AIY17262.1 (Aldehyde dehydrogenase); gabT (Gamma-aminobutyrate:alpha-ketoglutarate aminotransferase); AIY17292.2 (Aconitate hydratase); atoB_2 (acetyl-CoA acetyltransferase, Mycobacterial subgroup fadA6); AIY17700.1 (PF00070 family, FAD-dependent NAD(P)-disulfide oxidoreductase); AIY17847.1 (Dihydrolipoamide acyltransferase component of branched-chain alpha-ket); AIY20000.2 (Pyruvate dehydrogenase E1 component); AIY18080.1 (Dihydrolipoamide acyltransferase component of branched-chain alpha-ket); AJR18541.1 (Acetoin dehydrogenase E1 component alpha-subunit); AIY18081.1 (Pyruvate dehydrogenase E1 component beta subunit); AIY18082.1 (Dihydrolipoamide succinyltransferase component (E2) of 2-oxoglutarate ); AIY20057.2 (2-oxoglutarate oxidoreductase, gamma subunit); vorA (2-oxoglutarate oxidoreductase, alpha subunit); AIY20058.2 (2-oxoglutarate oxidoreductase, beta subunit); AIY18426.1 (2-oxoglutarate oxidoreductase, delta subunit, putative); AIY18514.1 (Dihydrolipoamide dehydrogenase); lpdA (Dihydrolipoamide dehydrogenase); gabD_2 (Succinic semialdehyde dehydrogenase gabD2); korA (2-oxoglutarate oxidoreductase, alpha subunit); AIY18842.1 (2-oxoglutarate oxidoreductase, beta subunit); AIY19115.1 (Dihydrolipoamide acetyltransferase component of pyruvate dehydrogenase); AIY19116.1 (Pyruvate dehydrogenase E1 component beta subunit); pdhA (Pyruvate dehydrogenase E1 component alpha subunit); AIY19195.2 (2,4-dihydroxyhept-2-ene-1,7-dioic acid aldolase); pckG (Phosphoenolpyruvate carboxykinase [GTP]); AIY19281.1 (Dihydrolipoamide acetyltransferase component of pyruvate dehydrogenase); AIY19282.1 (Branched-chain alpha-keto acid dehydrogenase, E1 component, alpha subu); AIY19485.1 (Aldehyde dehydrogenase)
Starch and sucrose metabolism, and Glycosyl transferase, family 1: AIY16189.2 (Glycosyltransferase); AJR18206.1 (Glycosyltransferase); AIY20016.2 (Glycogen debranching enzyme); AIY18177.1 (Glycogen phosphorylase); AIY18178.1 (Hypothetical protein); glgE2 (Alpha-amylase); AIY18181.1 (Trehalose synthase); mak (Uncharacterized protein probably involved in trehalose biosynthesis); glgB (1,4-alpha-glucan (glycogen) branching enzyme, GH-13-type); pimB (Glycosyltransferase); AIY18711.1 (Trehalose-6-phosphate phosphatase); AIY18717.2 (Alpha,alpha-trehalose-phosphate synthase [UDP-forming]); AIY19098.1 (Putative secreted protein)
Citrate cycle (TCA cycle), and Succinate-semialdehyde dehydrogenase [NADP(+)] GABD/Sad-like: gabD_1 (Succinate-semialdehyde dehydrogenase [NAD]); korB (2-oxoglutarate oxidoreductase, beta subunit); AJR18097.1 (2-oxoglutarate oxidoreductase, alpha subunit); AIY16242.1 (Citrate synthase (si)); AIY16296.1 (Aldehyde dehydrogenase); fumC (Fumarate hydratase class II); AIY16476.1 (Fumarate hydratase class I, aerobic); gltA (Citrate synthase (si)); gabD2_1 (Aldehyde dehydrogenase); sucC (Succinyl-CoA ligase [ADP-forming] beta chain); sucD (Succinyl-CoA ligase [ADP-forming] alpha chain); mdh (Malate dehydrogenase); AIY16582.1 (Isocitrate dehydrogenase [NADP]); AIY16594.1 (Succinate dehydrogenase iron-sulfur protein); sdhA (Succinate dehydrogenase flavoprotein subunit); sdhC (Succinate dehydrogenase cytochrome b subunit); AIY16788.2 (NADP-dependent malic enzyme); AIY17040.2 (NAD-dependent malic enzyme); AIY17262.1 (Aldehyde dehydrogenase); gabT (Gamma-aminobutyrate:alpha-ketoglutarate aminotransferase); AIY17292.2 (Aconitate hydratase); atoB_2 (acetyl-CoA acetyltransferase, Mycobacterial subgroup fadA6); AIY20057.2 (2-oxoglutarate oxidoreductase, gamma subunit); vorA (2-oxoglutarate oxidoreductase, alpha subunit); AIY20058.2 (2-oxoglutarate oxidoreductase, beta subunit); AIY18426.1 (2-oxoglutarate oxidoreductase, delta subunit, putative); gabD_2 (Succinic semialdehyde dehydrogenase gabD2); korA (2-oxoglutarate oxidoreductase, alpha subunit); AIY18842.1 (2-oxoglutarate oxidoreductase, beta subunit); AIY19195.2 (2,4-dihydroxyhept-2-ene-1,7-dioic acid aldolase); AIY19485.1 (Aldehyde dehydrogenase)
Glucan metabolic process, and Alpha-amylase domain: AIY20016.2 (Glycogen debranching enzyme); AIY18177.1 (Glycogen phosphorylase); glgE2 (Alpha-amylase); AIY18181.1 (Trehalose synthase); mak (Uncharacterized protein probably involved in trehalose biosynthesis); glgB (1,4-alpha-glucan (glycogen) branching enzyme, GH-13-type)
Citrate cycle (TCA cycle), and Malic oxidoreductase: gabD_1 (Succinate-semialdehyde dehydrogenase [NAD]); korB (2-oxoglutarate oxidoreductase, beta subunit); AJR18097.1 (2-oxoglutarate oxidoreductase, alpha subunit); AIY16242.1 (Citrate synthase (si)); fumC (Fumarate hydratase class II); AIY16476.1 (Fumarate hydratase class I, aerobic); gltA (Citrate synthase (si)); sucC (Succinyl-CoA ligase [ADP-forming] beta chain); sucD (Succinyl-CoA ligase [ADP-forming] alpha chain); mdh (Malate dehydrogenase); AIY16582.1 (Isocitrate dehydrogenase [NADP]); AIY16594.1 (Succinate dehydrogenase iron-sulfur protein); sdhA (Succinate dehydrogenase flavoprotein subunit); sdhC (Succinate dehydrogenase cytochrome b subunit); AIY16788.2 (NADP-dependent malic enzyme); AIY17040.2 (NAD-dependent malic enzyme); AIY17262.1 (Aldehyde dehydrogenase); AIY17292.2 (Aconitate hydratase); atoB_2 (acetyl-CoA acetyltransferase, Mycobacterial subgroup fadA6); AIY20057.2 (2-oxoglutarate oxidoreductase, gamma subunit); vorA (2-oxoglutarate oxidoreductase, alpha subunit); AIY20058.2 (2-oxoglutarate oxidoreductase, beta subunit); AIY18426.1 (2-oxoglutarate oxidoreductase, delta subunit, putative); gabD_2 (Succinic semialdehyde dehydrogenase gabD2); korA (2-oxoglutarate oxidoreductase, alpha subunit); AIY18842.1 (2-oxoglutarate oxidoreductase, beta subunit)
Mixed, incl. Tricarboxylic acid cycle, and Malic oxidoreductase: AIY16242.1 (Citrate synthase (si)); fumC (Fumarate hydratase class II); AIY16476.1 (Fumarate hydratase class I, aerobic); gltA (Citrate synthase (si)); sucC (Succinyl-CoA ligase [ADP-forming] beta chain); sucD (Succinyl-CoA ligase [ADP-forming] alpha chain); mdh (Malate dehydrogenase); AIY16594.1 (Succinate dehydrogenase iron-sulfur protein); sdhA (Succinate dehydrogenase flavoprotein subunit); sdhC (Succinate dehydrogenase cytochrome b subunit); AIY16788.2 (NADP-dependent malic enzyme); AIY17040.2 (NAD-dependent malic enzyme); AIY17292.2 (Aconitate hydratase)
Mixed, incl. LacI-type HTH domain, and Glycosyl hydrolases family 16: AJR18843.1 (Hypothetical protein); AIY19692.2 (Ribose operon repressor); dur3 (Sodium-solute symporter, putative); gatA_1 (Aspartyl-tRNA(Asn) amidotransferase subunit A, Glutamyl-tRNA(Gln) amid); AIY16814.1 (Exoenzymes regulatory protein AepA precursor); AIY19800.2 (LacI family transcriptional regulator); AIY17356.1 (Putative aldose-1-epimerase); AIY17453.1 (Galactokinase); glnE (Glutamate-ammonia-ligase adenylyltransferase); AIY18611.1 (Dipeptidyl peptidase IV in 4-hydroxyproline catabolic gene cluster); AIY20175.2 (Glu/Leu/Phe/Val dehydrogenase family protein); AIY19457.2 (Sugar transporter family protein); AJR18844.1 (Endo-beta-1,3-glucanase); AIY19458.1 (Beta-glucanase precursor)
Mixed, incl. LacI-type HTH domain, and Carbohydrate kinase activity: AIY19692.2 (Ribose operon repressor); AIY17356.1 (Putative aldose-1-epimerase); AIY17453.1 (Galactokinase); glnE (Glutamate-ammonia-ligase adenylyltransferase); AIY18611.1 (Dipeptidyl peptidase IV in 4-hydroxyproline catabolic gene cluster); AIY20175.2 (Glu/Leu/Phe/Val dehydrogenase family protein)
Malate metabolic process, and Fumarase C C-terminus: fumC (Fumarate hydratase class II); AIY16476.1 (Fumarate hydratase class I, aerobic); mdh (Malate dehydrogenase); AIY16788.2 (NADP-dependent malic enzyme); AIY17040.2 (NAD-dependent malic enzyme)
Mixed, incl. ROK family, and DapA-like: AIY16557.1 (ROK-family transcriptional regulator); AJR18223.1 (Dihydrodipicolinate synthase family); AJR18224.1 (Hypothetical protein); AIY19786.2 (Epoxide hydrolase); AIY16841.2 (Membrane protein mosC); AIY20180.2 (Transcriptional regulator, ROK family protein)
Mostly uncharacterized, incl. TPR repeat, and Collagen triple helix repeat: AJR18070.1 (Lipoate-protein ligase A); AIY15961.1 (Putative integral membrane protein); AIY15962.1 (Hypothetical protein); AIY15963.1 (Hypothetical protein); AIY19674.2 (Phage tail fiber protein); AIY19675.2 (Glycosyl transferase, group 2 family protein); AIY15966.1 (Transcriptional regulator, MarR family); AIY15967.1 (Auxin-binding protein 1 precursor (ABP)); AJR18143.1 (Phage tail fiber protein); AJR18144.1 (TPR repeat); AIY16292.2 (Glycosyl transferase, group 2 family protein); asnC (Transcriptional regulator, AsnC family); AIY16297.1 (Hypothetical protein); AIY16298.1 (Hypothetical protein); AIY16299.1 (Hypothetical protein); AIY17911.1 (Hypothetical protein); AIY17914.1 (Fibronectin, type III domain protein)
